One subsystem of Photobacterium_phosphoreum_S17_bc13__testmultiplegenomes.RAST.fbamodel (TheMEMOLab/SalmonMicrobialGenomeAtlas_SMGA), a genome-scale metabolic model of Photobacterium phosphoreum: 26 reactions and 39 genes.
The model file names no subsystems; reactions are grouped by the subsystem or pathway that their identifiers have in BiGG, VMH, KEGG or MetaCyc, so a group may be only a fragment of its pathway.

1. ATP:L-aspartate 4-phosphotransferase, EC 2.7.2.4
   ATP + L-Aspartate ⇌ ADP + 4-Phospho-L-aspartate  (cytosol_0)
   Genes: Photobacterium_phosphoreum_S17_bc13__testmultiplegenomes.RAST.CDS.2486 or Photobacterium_phosphoreum_S17_bc13__testmultiplegenomes.RAST.CDS.1822 or Photobacterium_phosphoreum_S17_bc13__testmultiplegenomes.RAST.CDS.1522 or Photobacterium_phosphoreum_S17_bc13__testmultiplegenomes.RAST.CDS.1740

2. L-Aspartate-4-semialdehyde:NADP+ oxidoreductase (phosphorylating), EC 1.2.1.11
   NADPH + H+ + 4-Phospho-L-aspartate → NADP + Phosphate + L-Aspartate4-semialdehyde  (cytosol_0)
   Genes: Photobacterium_phosphoreum_S17_bc13__testmultiplegenomes.RAST.CDS.1232 or Photobacterium_phosphoreum_S17_bc13__testmultiplegenomes.RAST.CDS.1135

3. L-Homoserine:NAD+ oxidoreductase, EC 1.1.1.3
   NAD + L-Homoserine ⇌ NADH + H+ + L-Aspartate4-semialdehyde  (cytosol_0)
   Genes: Photobacterium_phosphoreum_S17_bc13__testmultiplegenomes.RAST.CDS.2486 or Photobacterium_phosphoreum_S17_bc13__testmultiplegenomes.RAST.CDS.1822

4. L-Homoserine:NADP+ oxidoreductase, EC 1.1.1.3
   NADP + L-Homoserine ⇌ NADPH + H+ + L-Aspartate4-semialdehyde  (cytosol_0)
   Genes: Photobacterium_phosphoreum_S17_bc13__testmultiplegenomes.RAST.CDS.1822 or Photobacterium_phosphoreum_S17_bc13__testmultiplegenomes.RAST.CDS.2486

5. ATP:(R)-glycerate 3-phosphotransferase, EC 2.7.1.31
   ATP + Glycerate → ADP + H+ + 3-Phosphoglycerate  (cytosol_0)
   Genes: Photobacterium_phosphoreum_S17_bc13__testmultiplegenomes.RAST.CDS.1635

6. 3-Phospho-D-glycerate:NAD+ 2-oxidoreductase, EC 1.1.1.95
   NAD + 3-Phosphoglycerate ⇌ NADH + H+ + 3-Phosphonooxypyruvate  (cytosol_0)
   Genes: Photobacterium_phosphoreum_S17_bc13__testmultiplegenomes.RAST.CDS.1572 or Photobacterium_phosphoreum_S17_bc13__testmultiplegenomes.RAST.CDS.2188

7. 3-Phosphoserine:2-oxoglutarate aminotransferase, EC 2.6.1.52
   2-Oxoglutarate + phosphoserine ⇌ L-Glutamate + 3-Phosphonooxypyruvate  (cytosol_0)
   Genes: Photobacterium_phosphoreum_S17_bc13__testmultiplegenomes.RAST.CDS.3061

8. Aminoacetone:oxygen oxidoreductase(deaminating)(flavin-containing), EC 1.4.3.21, 1.4.3.4
   H2O + O2 + Aminoacetone → NH3 + H2O2 + 2-Oxopropanal  (cytosol_0)
   Genes: Photobacterium_phosphoreum_S17_bc13__testmultiplegenomes.RAST.CDS.3812

9. D-Glycerate:NADP+ 2-oxidoreductase, EC 1.1.1.79, 1.1.1.81
   NADP + Glycerate ⇌ NADPH + H+ + Hydroxypyruvate  (cytosol_0)
   Genes: Photobacterium_phosphoreum_S17_bc13__testmultiplegenomes.RAST.CDS.2367

10. L-Serine:pyruvate aminotransferase, EC 2.6.1.51
   Pyruvate + L-Serine ⇌ L-Alanine + Hydroxypyruvate  (cytosol_0)
   Genes: Photobacterium_phosphoreum_S17_bc13__testmultiplegenomes.RAST.CDS.1739 or Photobacterium_phosphoreum_S17_bc13__testmultiplegenomes.RAST.CDS.1738

11. D Glycerate NAD plus 2 oxidoreductase, EC 1.1.1.26, 1.1.1.29, 1.1.1.81
   NAD + Glycerate ⇌ NADH + H+ + Hydroxypyruvate  (cytosol_0)
   Genes: Photobacterium_phosphoreum_S17_bc13__testmultiplegenomes.RAST.CDS.2367

12. ATP:L-homoserine O-phosphotransferase, EC 2.7.1.39
   ATP + L-Homoserine → ADP + H+ + O-Phospho-L-homoserine  (cytosol_0)
   Genes: Photobacterium_phosphoreum_S17_bc13__testmultiplegenomes.RAST.CDS.2487

13. O phospho L homoserine phosphate lyase adding waterL threonine forming, EC 4.2.3.1, 4.2.99.2
   H2O + O-Phospho-L-homoserine → Phosphate + L-Threonine  (cytosol_0)
   Genes: Photobacterium_phosphoreum_S17_bc13__testmultiplegenomes.RAST.CDS.2488

14. L threonine ammonia lyase 2 oxobutanoate forming, EC 4.3.1.19
   L-Threonine → NH3 + 2-Oxobutyrate  (cytosol_0)
   Genes: Photobacterium_phosphoreum_S17_bc13__testmultiplegenomes.RAST.CDS.2050

15. L-Threonine:NAD+ oxidoreductase, EC 1.1.1.103
   NAD + L-Threonine ⇌ NADH + H+ + L-2-Amino-acetoacetate  (cytosol_0)
   Genes: Photobacterium_phosphoreum_S17_bc13__testmultiplegenomes.RAST.CDS.331 or Photobacterium_phosphoreum_S17_bc13__testmultiplegenomes.RAST.CDS.314

16. L threonine acetaldehyde lyase glycine forming, EC 4.1.2.5
   L-Threonine ⇌ Glycine + Acetaldehyde  (cytosol_0)
   Genes: Photobacterium_phosphoreum_S17_bc13__testmultiplegenomes.RAST.CDS.3747 or Photobacterium_phosphoreum_S17_bc13__testmultiplegenomes.RAST.CDS.3881

17. 5,10-Methylenetetrahydrofolate:glycine hydroxymethyltransferase, EC 2.1.2.1
   H2O + Glycine + 5-10-Methylenetetrahydrofolate ⇌ L-Serine + Tetrahydrofolate  (cytosol_0)
   Genes: Photobacterium_phosphoreum_S17_bc13__testmultiplegenomes.RAST.CDS.2691

18. L-serine ammonia-lyase, EC 4.2.1.13, 4.3.1.17, 4.3.1.19
   L-Serine → NH3 + Pyruvate  (cytosol_0)
   Genes: (Photobacterium_phosphoreum_S17_bc13__testmultiplegenomes.RAST.CDS.39 and Photobacterium_phosphoreum_S17_bc13__testmultiplegenomes.RAST.CDS.39) or Photobacterium_phosphoreum_S17_bc13__testmultiplegenomes.RAST.CDS.2050

19. L serine hydro lyase adding 1 C indol 3 ylglycerol 3 phosphate L tryptophan and glyceraldehyde 3 phosphate forming, EC 4.2.1.20
   L-Serine + Indoleglycerol phosphate → H2O + L-Tryptophan + Glyceraldehyde3-phosphate  (cytosol_0)
   Genes: Photobacterium_phosphoreum_S17_bc13__testmultiplegenomes.RAST.CDS.3029 and (Photobacterium_phosphoreum_S17_bc13__testmultiplegenomes.RAST.CDS.3030 or Photobacterium_phosphoreum_S17_bc13__testmultiplegenomes.RAST.CDS.3031)

20. S aminomethyldihydrolipoylprotein 6S tetrahydrofolate aminomethyltransferase ammonia forming, EC 2.1.2.10
   Tetrahydrofolate + S-Aminomethyldihydrolipoylprotein → NH3 + 5-10-Methylenetetrahydrofolate + Dihydrolipolprotein  (cytosol_0)
   Genes: (Photobacterium_phosphoreum_S17_bc13__testmultiplegenomes.RAST.CDS.4124 or Photobacterium_phosphoreum_S17_bc13__testmultiplegenomes.RAST.CDS.1565) and Photobacterium_phosphoreum_S17_bc13__testmultiplegenomes.RAST.CDS.4123

21. glycine lipoylprotein oxidoreductase decarboxylating and acceptor aminomethylating, EC 1.4.4.2
   Glycine + H+ + Lipoylprotein → CO2 + S-Aminomethyldihydrolipoylprotein  (cytosol_0)
   Genes: Photobacterium_phosphoreum_S17_bc13__testmultiplegenomes.RAST.CDS.4125

22. L-Allothreonine acetaldehyde-lyase, EC 4.1.2.48, 4.1.2.49, 4.1.2.5
   L-Allothreonine ⇌ Glycine + Acetaldehyde  (cytosol_0)
   Genes: Photobacterium_phosphoreum_S17_bc13__testmultiplegenomes.RAST.CDS.3881 or Photobacterium_phosphoreum_S17_bc13__testmultiplegenomes.RAST.CDS.3747

23. Acetyl CoA glycine C acetyltransferase, EC 2.3.1.29
   Acetyl-CoA + Glycine → CoA + L-2-Amino-acetoacetate  (cytosol_0)
   Genes: Photobacterium_phosphoreum_S17_bc13__testmultiplegenomes.RAST.CDS.313

24. Succinyl-CoA:glycine C-succinyl-transferase(decarboxylating), EC 2.3.1.37
   H+ + Succinyl-CoA + Glycine → CO2 + 5-Aminolevulinate + CoA  (cytosol_0)
   Genes: unknown gene

25. O phospho L serine phosphohydrolase, EC 3.1.3.3
   H2O + phosphoserine → Phosphate + L-Serine  (cytosol_0)
   Genes: Photobacterium_phosphoreum_S17_bc13__testmultiplegenomes.RAST.CDS.3567 or Photobacterium_phosphoreum_S17_bc13__testmultiplegenomes.RAST.CDS.2562

26. choline dehydrogenase, EC 1.1.1.1
   NAD + Choline ⇌ NADH + H+ + Betaine aldehyde  (cytosol_0)
   Genes: Photobacterium_phosphoreum_S17_bc13__testmultiplegenomes.RAST.CDS.3254 or Photobacterium_phosphoreum_S17_bc13__testmultiplegenomes.RAST.CDS.3016 or Photobacterium_phosphoreum_S17_bc13__testmultiplegenomes.RAST.CDS.1580 or Photobacterium_phosphoreum_S17_bc13__testmultiplegenomes.RAST.CDS.1587 or Photobacterium_phosphoreum_S17_bc13__testmultiplegenomes.RAST.CDS.2973 or Photobacterium_phosphoreum_S17_bc13__testmultiplegenomes.RAST.CDS.3253

Genes: Photobacterium_phosphoreum_S17_bc13__testmultiplegenomes.RAST.CDS.39, Photobacterium_phosphoreum_S17_bc13__testmultiplegenomes.RAST.CDS.2050, Photobacterium_phosphoreum_S17_bc13__testmultiplegenomes.RAST.CDS.2486, Photobacterium_phosphoreum_S17_bc13__testmultiplegenomes.RAST.CDS.1822, Photobacterium_phosphoreum_S17_bc13__testmultiplegenomes.RAST.CDS.1522, Photobacterium_phosphoreum_S17_bc13__testmultiplegenomes.RAST.CDS.1740, Photobacterium_phosphoreum_S17_bc13__testmultiplegenomes.RAST.CDS.1635, Photobacterium_phosphoreum_S17_bc13__testmultiplegenomes.RAST.CDS.2691, Photobacterium_phosphoreum_S17_bc13__testmultiplegenomes.RAST.CDS.3812, Photobacterium_phosphoreum_S17_bc13__testmultiplegenomes.RAST.CDS.1232, Photobacterium_phosphoreum_S17_bc13__testmultiplegenomes.RAST.CDS.1135, Photobacterium_phosphoreum_S17_bc13__testmultiplegenomes.RAST.CDS.2367, Photobacterium_phosphoreum_S17_bc13__testmultiplegenomes.RAST.CDS.1739, Photobacterium_phosphoreum_S17_bc13__testmultiplegenomes.RAST.CDS.1738, Photobacterium_phosphoreum_S17_bc13__testmultiplegenomes.RAST.CDS.2487, Photobacterium_phosphoreum_S17_bc13__testmultiplegenomes.RAST.CDS.3567, Photobacterium_phosphoreum_S17_bc13__testmultiplegenomes.RAST.CDS.2562, Photobacterium_phosphoreum_S17_bc13__testmultiplegenomes.RAST.CDS.2488, Photobacterium_phosphoreum_S17_bc13__testmultiplegenomes.RAST.CDS.4125, Photobacterium_phosphoreum_S17_bc13__testmultiplegenomes.RAST.CDS.1572, Photobacterium_phosphoreum_S17_bc13__testmultiplegenomes.RAST.CDS.2188, Photobacterium_phosphoreum_S17_bc13__testmultiplegenomes.RAST.CDS.4124, Photobacterium_phosphoreum_S17_bc13__testmultiplegenomes.RAST.CDS.1565, Photobacterium_phosphoreum_S17_bc13__testmultiplegenomes.RAST.CDS.4123, Photobacterium_phosphoreum_S17_bc13__testmultiplegenomes.RAST.CDS.331, Photobacterium_phosphoreum_S17_bc13__testmultiplegenomes.RAST.CDS.314, Photobacterium_phosphoreum_S17_bc13__testmultiplegenomes.RAST.CDS.3747, Photobacterium_phosphoreum_S17_bc13__testmultiplegenomes.RAST.CDS.3881, Photobacterium_phosphoreum_S17_bc13__testmultiplegenomes.RAST.CDS.3254, Photobacterium_phosphoreum_S17_bc13__testmultiplegenomes.RAST.CDS.3016, Photobacterium_phosphoreum_S17_bc13__testmultiplegenomes.RAST.CDS.1580, Photobacterium_phosphoreum_S17_bc13__testmultiplegenomes.RAST.CDS.1587, Photobacterium_phosphoreum_S17_bc13__testmultiplegenomes.RAST.CDS.2973, Photobacterium_phosphoreum_S17_bc13__testmultiplegenomes.RAST.CDS.3253, Photobacterium_phosphoreum_S17_bc13__testmultiplegenomes.RAST.CDS.3029, Photobacterium_phosphoreum_S17_bc13__testmultiplegenomes.RAST.CDS.3030, Photobacterium_phosphoreum_S17_bc13__testmultiplegenomes.RAST.CDS.3031, Photobacterium_phosphoreum_S17_bc13__testmultiplegenomes.RAST.CDS.313, Photobacterium_phosphoreum_S17_bc13__testmultiplegenomes.RAST.CDS.3061

Subsystem: Glycine, serine and threonine metabolism